Galactose metabolism in Christensenella minuta DSM 22607
Subsystem of AGORA2 Christensenella minuta DSM 22607, a genome-scale metabolic model of Christensenella minuta DSM 22607, version 2.01. It holds 4 reactions and 7 genes.

- ATP + D-Galactose → ADP + D-galactopyranose 1-phosphate + proton in the cytosol. Galactokinase (EC 2.7.1.6), encoded by BBD37_RS04120.
- D-galactopyranose 1-phosphate + proton + UTP ⇌ Diphosphate + UDP-D-galactose(2-) in the cytosol. Galactose-1-Phosphate Uridylyltransferase (EC 2.7.7.10, 2.7.7.64), encoded by BBD37_RS04115.
- UDPglucose ⇌ UDP-D-galactose(2-) in the cytosol. UDPglucose 4-Epimerase (EC 5.1.3.2), encoded by BBD37_RS09515 or BBD37_RS08395 or BBD37_RS08295 or BBD37_RS09525.
- D-Glucose 1-phosphate + proton + UTP ⇌ Diphosphate + UDPglucose in the cytosol. UTP-Glucose-1-Phosphate Uridylyltransferase (EC 2.7.7.9), encoded by BBD37_RS01785.